Organism: Nicotiana attenuata. Proteins placed by automatic annotation (unreviewed entries).

Sub-pathway: S-adenosyl-L-methionine from L-methionine
Step 1 of 1: methionine adenosyltransferase (EC 2.5.1.6). Genes: sams (A1BQW5), S5ZQS1, S6A1Z8, SAM3 (A4A49_44246, A0A1J6IRB6), METK1_0 (A4A49_24421, A0A1J6ISF3), METK1_1 (A4A49_14304, A0A314KL33), SAMS2_0 (A4A49_15768, A0A314KM64)
  L-methionine + ATP + H2O = S-adenosyl-L-methionine + phosphate + diphosphate [RHEA:21080]

Not placed at a step:
Other members. Genes: SAM2 (A4A49_20707, A0A1J6IBT1), SAMS2_1 (A4A49_39132, A0A1J6KCR0)

Pathway: S-adenosyl-L-methionine biosynthesis (amino-acid biosynthesis) in Nicotiana attenuata.
